Glucuronidation

Organism: Rattus norvegicus
Source: Reactome R-RNO-156588; GO: glucuronate metabolic process (GO:0019585)

Inferred computationally, by protein orthology, from the curated human pathway; names of forms and residue numbers follow that pathway's proteins.

Evidence (PubMed): 14977861, 10836148

Parent pathway: Phase II - Conjugation of compounds
Contains the pathways:
- Formation of the active cofactor, UDP-glucuronate

Steps, following the curated links (steps without a link are placed after those that make their inputs):

Reaction 1: UGT1A1 transfers GlcA from UDP-GlcA to BIL to form BMG
Reaction: BIL + UDP-GlcA → BMG + UDP
Location: endoplasmic reticulum lumen
Catalyst: UGT1A1 [endoplasmic reticulum membrane], glucuronosyltransferase activity (EC 2.4.1.17)
Where:
  BIL = bilirubin(2-)
  UDP-GlcA = UDP-alpha-D-glucuronate(3-)
  BMG = mono(glucosyluronic acid)bilirubin
Evidence (PubMed): 1339448, 8027054
Follows, from another pathway: SLC35D1 hexamer transports UDP-GlcA, UDP-GlcNAc from cytosol to endoplasmic reticulum lumen (in Transport of nucleotide sugars)
Followed by: step 3, step 4

Reaction 2: UGT1A4 transfers GlcA from UDP-GlcA to BIL to form BMG
Reaction: BIL + UDP-GlcA → BMG + UDP
Location: endoplasmic reticulum lumen
Catalyst: Homologues of UGT1A4 [endoplasmic reticulum membrane], glucuronosyltransferase activity (EC 2.4.1.17)
Where:
  Homologues of UGT1A4 = any of Ugt1a2, Ugt1a3, Ugt1a5
Evidence (PubMed): 3082969, 1339448, 8027054, 6654901, 6796486, 4639028
Follows, from another pathway: SLC35D1 hexamer transports UDP-GlcA, UDP-GlcNAc from cytosol to endoplasmic reticulum lumen (in Transport of nucleotide sugars)
Followed by: step 3, step 4

Reaction 3: UGT1A4 transfers GlcA from UDP-GlcA to BMG to form BDG
Reaction: BMG + UDP-GlcA → BDG + UDP
Location: endoplasmic reticulum lumen
Catalyst: Homologues of UGT1A4 [endoplasmic reticulum membrane], glucuronosyltransferase activity (EC 2.4.1.17)
Where:
  BDG = bis(beta-glucosyluronate)bilirubin
Evidence (PubMed): 1339448
Follows, from another pathway: SLC35D1 hexamer transports UDP-GlcA, UDP-GlcNAc from cytosol to endoplasmic reticulum lumen (in Transport of nucleotide sugars)

Reaction 4: UGT1A1 tetramer transfers GlcA from UDP-GlcA to BMG to form BDG
Reaction: BMG + UDP-GlcA → BDG + UDP
Location: endoplasmic reticulum lumen
Catalyst: UGT1A1 tetramer [endoplasmic reticulum membrane], glucuronosyltransferase activity (EC 2.4.1.17)
Where:
  UGT1A1 tetramer = complex of 4 UGT1A1
Evidence (PubMed): 3082969, 6654901, 6796486, 4639028
Follows, from another pathway: SLC35D1 hexamer transports UDP-GlcA, UDP-GlcNAc from cytosol to endoplasmic reticulum lumen (in Transport of nucleotide sugars)

Reaction 5: Formation of N-glucuronides
Reaction: UDP-GlcA + N-centre functional group substrate → N-glucuronide + UDP
Location: endoplasmic reticulum lumen
Catalyst: UGT1A3,A4,A9 [endoplasmic reticulum membrane], glucuronosyltransferase activity (EC 2.4.1.17)
Where:
  N-centre functional group substrate = any of Nicotine, TAM
  Nicotine = (S)-nicotine
  TAM = tamoxifen [Guide to Pharmacology:1016]
  N-glucuronide = any of TAMNG, Nicotine N-glucuronide
  TAMNG = tamoxifen N-beta-D-glucosiduronic acid
  Nicotine N-glucuronide = (S)-nicotinium N-alpha-D-glucosiduronate
  UGT1A3,A4,A9 = any of Homologues of UGT1A4, Homologues of UGT1A9
  Homologues of UGT1A9 = any of Ugt1a7, Ugt1a8
Evidence (PubMed): 12433823, 15135306, 14570768
Follows, from another pathway: SLC35D1 hexamer transports UDP-GlcA, UDP-GlcNAc from cytosol to endoplasmic reticulum lumen (in Transport of nucleotide sugars)

Reaction 6: ABHD10 hydrolyses MPAG
Reaction: H2O + AMPAG → GlcA + MPA
Location: mitochondrial matrix
Catalyst: ABHD10, hydrolase activity, hydrolyzing O-glycosyl compounds (EC 3.2.1)
Where:
  AMPAG = mycophenolic acid O-acyl-glucuronide
  GlcA = D-glucuronate
  MPA = mycophenolate
Evidence (PubMed): 22294686

Reaction 7: UGT1A10 transfers GlcA from UDP-GlcA to GCTN
Reaction: GCTN + UDP-GlcA → GCTN4OG + UDP
Location: endoplasmic reticulum lumen
Catalyst: Homologues of UGT1A9 [endoplasmic reticulum membrane], glucuronosyltransferase activity (EC 2.4.1.17)
Where:
  GCTN = glycitein
  GCTN4OG = glycitein 4'-O-glucuronide
Evidence (PubMed): 19545173, 18052085, 27556486

Reaction 8: UGTs transfer GlcA from UDP-GlcA to O-centre substrates
Reaction: O-centre functional group substrate + UDP-GlcA → O-glucuronide + UDP
Location: endoplasmic reticulum lumen
Catalyst: UGTs (O-GlcA forming) [endoplasmic reticulum membrane], glucuronosyltransferase activity (EC 2.4.1.17)
Where:
  O-centre functional group substrate = any of paracetamol, DSQ, NHABP, PhOH, ST (hepatocyte)
  DSQ = debrisoquin
  NHABP = N-hydroxy-4-aminobiphenyl
  PhOH = phenol
  ST (hepatocyte) = salicylate
  O-glucuronide = any of APAP-GlcA, DSQ-OG, N-hydroxy-4-aminobiphenyl O-glucuronide, Phenyl glucuronate, SAPG
  APAP-GlcA = acetaminophen O-beta-D-glucosiduronate
  DSQ-OG = N-hydroxydebrisoquine O-glucuronide
  Phenyl glucuronate = phenol O-(beta-D-glucuronide)
  SAPG = 1-salicylate O-glucuronide(1-)
  UGTs (O-GlcA forming) = any of UGT1A1, UGT1A6 (Ugt1a6a), Homologues of UGT1A4, Ugt1a5, Homologues of UGT1A9, Ugt1a8, UGT2A1, Homologues of UGT2B10, Homologues of UGT2B11, Ugt2b15, Homologues of UGT2B17, Homologues of UGT2B28, Ugt2b1(24-528), Homologues of UGT2B7, UGT2A3, UGT3A1
  Homologues of UGT2B10 = any of Ugt2b34l1(24-528), Ugt2b1(24-528)
  Homologues of UGT2B11 = any of Ugt2b34l1(22-529), Ugt2b1(22-529)
  Homologues of UGT2B17 = any of AC114845.1 (Ugt2b-ps1), Ugt2b, Ugt2b17 (Ugt2b15), Ugt2b37, Ugt2b15, UGT2B17 (Ugt2b7)
  Homologues of UGT2B28 = any of Ugt2b34l1(25-529), Ugt2b1(25-529)
  Homologues of UGT2B7 = any of Ugt2b34l1(24-529), Ugt2b1(24-529)
Evidence (PubMed): 16258079, 8687483
Follows, from another pathway: CES1,CES2 hydrolyze ASA- to ST (in Aspirin ADME); SLC35D1 hexamer transports UDP-GlcA, UDP-GlcNAc from cytosol to endoplasmic reticulum lumen (in Transport of nucleotide sugars); N-hydroxylation of 4-aminobiphenyl (in Aromatic amines can be N-hydroxylated or N-dealkylated by CYP1A2)

Genes (sub-pathways included) (22): Abhd10, Slc35d1, Ugdh, Ugp2, Ugt1a1, Ugt1a2, Ugt1a3, Ugt1a5, Ugt1a6a, Ugt1a7, Ugt1a8, Ugt2a1, Ugt2a3, Ugt2b, Ugt2b-ps1, Ugt2b1, Ugt2b15, Ugt2b34l1, Ugt2b37, Ugt2b7, Ugt3a1, Uxs1